N(7)-methylguanine-tRNA biosynthesis in Mycobacterium scrofulaceum

Class: tRNA modification. Proteins placed by automatic annotation (unreviewed entries).

Member: tRNA (guanine(46)-N(7))-methyltransferase (EC 2.1.1.33). Genes: trmB (BST44_17490, A0A1X0KC80)
  guanosine(46) in tRNA + S-adenosyl-L-methionine = N(7)-methylguanosine(46) in tRNA + S-adenosyl-L-homocysteine [RHEA:42708]
